Valine, leucine and isoleucine degradation - Oligella ureolytica
KEGG pathway oue00280
Organism: Oligella ureolytica (Prokaryotes > Bacteria > Betaproteobacteria > Oligella)
Derived from the reference map by orthology, which does not show that the pathway is active here.
Class: Metabolism > Amino acid metabolism

## Leucine degradation, leucine => acetoacetate + acetyl-CoA (module M00036, partly present)
1. L-Leucine <=> 4-Methyl-2-oxopentanoate. Reaction R01090. No gene is listed for this step.
2. 4-Methyl-2-oxopentanoate + Enzyme N6-(lipoyl)lysine => [Dihydrolipoyllysine-residue (2-methylpropanoyl)transferase] S-(3-methylbutanoyl)dihydrolipoyllysine. Reaction R07601 then R07602. No gene is listed for this step.
3. [Dihydrolipoyllysine-residue (2-methylpropanoyl)transferase] S-(3-methylbutanoyl)dihydrolipoyllysine => 3-Methylbutanoyl-CoA + Enzyme N6-(dihydrolipoyl)lysine. Reaction R04097. No gene is listed for this step.
4. Enzyme N6-(dihydrolipoyl)lysine => Enzyme N6-(lipoyl)lysine. Enzyme N6-(dihydrolipoyl)lysine + NAD+ <=> Enzyme N6-(lipoyl)lysine + NADH + H+ (R07618, EC 1.8.1.4). Catalysed by dihydrolipoyl dehydrogenase: lpdA (I6G29_00730), lpdA (I6G29_03815), I6G29_09175.
5. From the product of step 3: 3-Methylbutanoyl-CoA => 3-Methylcrotonyl-CoA. 3-Methylbutanoyl-CoA + FAD <=> 3-Methylcrotonyl-CoA + FADH2 (R04095, EC 1.3.8.4, 1.3.8.7). Catalysed by acyl-CoA dehydrogenase: I6G29_06925; isovaleryl-CoA dehydrogenase: I6G29_07560.
6. 3-Methylcrotonyl-CoA => 3-Methylglutaconyl-CoA. ATP + 3-Methylcrotonyl-CoA + HCO3- <=> ADP + Orthophosphate + 3-Methylglutaconyl-CoA (R04138, EC 6.4.1.4). Catalysed by 3-methylcrotonyl-CoA carboxylase alpha subunit: I6G29_07545; 3-methylcrotonyl-CoA carboxylase beta subunit: I6G29_07550.
7. 3-Methylglutaconyl-CoA <=> (S)-3-Hydroxy-3-methylglutaryl-CoA. Reaction R02085. No gene is listed for this step.
8. (S)-3-Hydroxy-3-methylglutaryl-CoA => Acetoacetate. (S)-3-Hydroxy-3-methylglutaryl-CoA <=> Acetyl-CoA + Acetoacetate (R01360, EC 4.1.3.4). Catalysed by hydroxymethylglutaryl-CoA lyase: I6G29_08830.

## Further reactions
- (S)-2-Methylbutanoyl-CoA => 2-Methylbut-2-enoyl-CoA. (S)-2-Methylbutanoyl-CoA + Acceptor <=> 2-Methylbut-2-enoyl-CoA + Reduced acceptor (R03172, EC 1.3.8.7). Catalysed by acyl-CoA dehydrogenase: I6G29_06925.
- 2-Methylbut-2-enoyl-CoA => (2S,3S)-3-Hydroxy-2-methylbutanoyl-CoA. (2S,3S)-3-Hydroxy-2-methylbutanoyl-CoA <=> 2-Methylbut-2-enoyl-CoA + H2O (R04204, EC 4.2.1.17). Catalysed by 3-hydroxyacyl-CoA dehydrogenase / enoyl-CoA hydratase / 3-hydroxybutyryl-CoA epimerase / enoyl-CoA isomerase: fadB (I6G29_08565).
- (2S,3S)-3-Hydroxy-2-methylbutanoyl-CoA <=> 2-Methylacetoacetyl-CoA. (2S,3S)-3-Hydroxy-2-methylbutanoyl-CoA + NAD+ <=> 2-Methylacetoacetyl-CoA + NADH + H+ (R04203, EC 1.1.1.35). Catalysed by 3-hydroxyacyl-CoA dehydrogenase / enoyl-CoA hydratase / 3-hydroxybutyryl-CoA epimerase / enoyl-CoA isomerase: fadB.
- Acetyl-CoA <=> Acetoacetyl-CoA. 2 Acetyl-CoA <=> CoA + Acetoacetyl-CoA (R00238, EC 2.3.1.9). Catalysed by acetyl-CoA C-acetyltransferase: I6G29_06115, I6G29_07555.
- 2-Methylpropanoyl-CoA => 2-Methylprop-2-enoyl-CoA. 2-Methylpropanoyl-CoA + Acceptor <=> 2-Methylprop-2-enoyl-CoA + Reduced acceptor (R02661, EC 1.3.8.7). Catalysed by acyl-CoA dehydrogenase: I6G29_06925.
- 2-Methylprop-2-enoyl-CoA => (S)-3-Hydroxyisobutyryl-CoA. 2-Methylprop-2-enoyl-CoA + H2O <=> (S)-3-Hydroxyisobutyryl-CoA (R04224, EC 4.2.1.17). Catalysed by 3-hydroxyacyl-CoA dehydrogenase / enoyl-CoA hydratase / 3-hydroxybutyryl-CoA epimerase / enoyl-CoA isomerase: fadB.
- (S)-3-Hydroxyisobutyrate <=> (S)-Methylmalonate semialdehyde. (S)-3-Hydroxyisobutyrate + NAD+ <=> (S)-Methylmalonate semialdehyde + NADH + H+ (R05066, EC 1.1.1.31). Catalysed by 3-hydroxyisobutyrate dehydrogenase: mmsB (I6G29_02690).
- 3-Methylcrotonyl-CoA <=> 3-Hydroxyisovaleryl-CoA. 3-Hydroxyisovaleryl-CoA <=> 3-Methylcrotonyl-CoA + H2O (R04137, EC 4.2.1.17). Catalysed by 3-hydroxyacyl-CoA dehydrogenase / enoyl-CoA hydratase / 3-hydroxybutyryl-CoA epimerase / enoyl-CoA isomerase: fadB.
- Acetoacetate <=> Acetoacetyl-CoA. Succinyl-CoA + Acetoacetate <=> Succinate + Acetoacetyl-CoA (R00410, EC 2.8.3.5). Catalysed by 3-oxoacid CoA-transferase subunit A: I6G29_10985; 3-oxoacid CoA-transferase subunit B: I6G29_10990.
- 2-Methyl-3-oxopropanoate => Propanoyl-CoA. 2-Methyl-3-oxopropanoate + CoA + NAD+ <=> Propanoyl-CoA + CO2 + NADH + H+ (R00922, EC 1.2.1.27). Catalysed by malonate-semialdehyde dehydrogenase (acetylating) / methylmalonate-semialdehyde dehydrogenase: I6G29_03730.
- L-3-Aminoisobutanoate <=> (S)-Methylmalonate semialdehyde. L-3-Aminoisobutanoate + 2-Oxoglutarate <=> (S)-Methylmalonate semialdehyde + L-Glutamate (R04188, EC 2.6.1.22). Catalysed by 4-aminobutyrate aminotransferase / (S)-3-amino-2-methylpropionate transaminase / 5-aminovalerate transaminase: gabT (I6G29_13080).
